Ligand: COL1A2
Organism: Equus caballus

Receptors in cell-cell communication lists:
- CD44 (CD44 antigen): listed by ConnectomeDB2025; inferred from the human pair; PMID 1730778
- DDR1: listed by ConnectomeDB2025; inferred from the human pair; PMID 16440311, 9659899, 9659900
- DDR2: listed by ConnectomeDB2025; inferred from the human pair; PMID 9659899, 9659900
- GP6: listed by ConnectomeDB2025; inferred from the human pair; PMID 10961879
- ITGA1: listed by ConnectomeDB2025; inferred from the human pair; PMID 16043429
- ITGA11: listed by ConnectomeDB2025; inferred from the human pair; PMID 10464311, 30632962
- ITGA2: listed by ConnectomeDB2025; inferred from the human pair; PMID 16043429, 33026975
- ITGB1: listed by ConnectomeDB2025; inferred from the human pair; PMID 10464311, 31987794
- OSCAR: listed by ConnectomeDB2025; inferred from the human pair; PMID 21841309